Fusarium_fujikuroi_gca_900096505.version_1-O--86.3471133838301 (zoey-rw/soil_microbe_GEMs): Glycolysis / Gluconeogenesis
Organism: Fusarium fujikuroi
10 reactions and 6 genes.
The model file names no subsystems; reactions are grouped by the subsystem or pathway that their identifiers have in BiGG, VMH, KEGG or MetaCyc, so a group may be only a fragment of its pathway.

1. ethanol:NAD+ oxidoreductase (1.1.1.1|1.1.1.71)
   acetaldehyde + H+ + NADH(2-) <=> ethanol + NAD(1-)  (mitochondrion)
   Genes: SCV37297

2. (S)-Lactate:NAD+ oxidoreductase (1.1.1.27)
   H+ + NADH(2-) + pyruvate <=> (S)-lactate + NAD(1-)  (peroxisome)

3. D-glyceraldehyde-3-phosphate aldose-ketose-isomerase (5.3.1.1)
   glycerone phosphate <=> D-glyceraldehyde 3-phosphate(2-)  (cytosol)
   Genes: SCV25556

4. D-glyceraldehyde-3-phosphate:NADP+ oxidoreductase (phosphorylating) (1.2.1.13|1.2.1.59)
   D-glyceraldehyde 3-phosphate(2-) + NADP(3-) + phosphate => 3-phosphonato-D-glyceroyl phosphate(4-) + H+ + NADPH(4-)  (cytosol)

5. ATP:3-phospho-D-glycerate 1-phosphotransferase (2.7.2.3)
   3-phosphonato-D-glyceroyl phosphate(4-) + ADP(3-) <=> 3-phosphonato-D-glycerate(3-) + ATP(4-)  (cytosol)
   Genes: SCV44600

6. D-phosphoglycerate 2.3-phosphomutase (5.4.2.11|5.4.2.12)
   3-phosphonato-D-glycerate(3-) <=> 2-phosphonato-D-glycerate(3-)  (cytosol)
   Genes: SCV54631

7. D-Glucose 6-phosphate ketol-isomerase (5.3.1.9)
   alpha-D-glucose 6-phosphate(2-) <=> beta-D-fructofuranose 6-phosphate(2-)  (cytosol)
   Genes: SCV58143

8. D-Glucose 1-phosphate 1.6-phosphomutase (5.4.2.2|5.4.2.5)
   alpha-D-glucose 6-phosphate(2-) <=> alpha-D-glucose 1-phosphate(2-)  (cytosol)
   Genes: SCV32041

9. ethanol:NAD+ oxidoreductase (1.1.1.1|1.1.1.71)
   acetaldehyde + H+ + NADH(2-) <=> ethanol + NAD(1-)  (cytosol)
   Genes: SCV37297

10. (S)-Lactate:NAD+ oxidoreductase (1.1.1.27)
   (S)-lactate + NAD(1-) <=> H+ + NADH(2-) + pyruvate  (cytosol)